L-arabinan degradation in Xylaria multiplex

Class: Glycan metabolism. Proteins placed by automatic annotation (unreviewed entries).

Other members. Genes: GQX73_g6805 (A0A7C8ILY0), GQX73_g674 (A0A7C8IXG7), GQX73_g10155 (A0A7C8MIL3), GQX73_g8475 (A0A7C8MPZ0), GQX73_g2106 (A0A7C8N2B8)
